# Efferocytosis - Ralstonia pseudosolanacearum GMI1000
KEGG pathway rso04148
Organism: Ralstonia pseudosolanacearum GMI1000 (Prokaryotes > Bacteria > Betaproteobacteria > Ralstonia)
Projected from a reference pathway through KEGG orthologs, so not all of it need apply to this organism.
Class: Cellular Processes > Transport and catabolism

Genes:
RSc0158: probable arginase protein [K01476; EC 3.5.3.1]
petA (RSc2929): putative transmembrane ubiquinol-cytochrome c reductase (iron-sulfur subunit) oxidoreductase protein [K00411; EC 7.1.1.8]
